# Arachidonic acid metabolism - Oncorhynchus gorbuscha (pink salmon)
KEGG pathway ogo00590
Organism: Oncorhynchus gorbuscha (pink salmon) (Eukaryotes > Animals > Fishes > other Teleostei)
The steps and any description are KEGG's general ones. This genome's genes are matched to them by orthology.
Class: Metabolism > Lipid metabolism

## Reactions
* Phosphatidylcholine <=> Arachidonate. Phosphatidylcholine + H2O <=> 1-Acyl-sn-glycero-3-phosphocholine + Arachidonate (R01317, EC 3.1.1.4). Catalysed by secretory phospholipase A2: proca1 (123993972), 123998599, pla2g3 (123999841), 124003358, 124005993, 124013097, 124015103, 124015909, 124019902, 124019906, 124025128, 124025155, 124033305, 124034403, 124034404, 124036203, pla2g12b (124047525); phospholipase B1, membrane-associated: 123990933, si:dkey-177p2.18 (123991661), 123995346, 124019750; cytosolic phospholipase A2: pla2g4ab (123997045), 124007742, 124008098, 124008100, 124037999, pla2g4f.1 (124038722), 124040975, 124041303; calcium-independent phospholipase A2: 124002695; HRAS-like suppressor 3: 123993612, 123993613, 123994157, plaat1l (124001857), 124006746, 124010538, 124046756.
* Arachidonate => Prostaglandin G2. Arachidonate + 2 Oxygen <=> Prostaglandin G2 (R01590, EC 1.14.99.1). Catalysed by prostaglandin-endoperoxide synthase 1: ptgs1 (124034459), 124036129; prostaglandin-endoperoxide synthase 2: ptgs2b (123997083), 124041979.
* Prostaglandin G2 => Prostaglandin H2. Prostaglandin H2 + Acceptor + H2O <=> Prostaglandin G2 + Reduced acceptor (R00073, EC 1.14.99.1). Catalysed by prostaglandin-endoperoxide synthase 1: ptgs1, 124036129; prostaglandin-endoperoxide synthase 2: ptgs2b, 124041979.
* Prostaglandin F2alpha => 15-Keto-prostaglandin F2alpha. Prostaglandin F2alpha + NAD+ <=> 15-Keto-prostaglandin F2alpha + NADH + H+ (R02683, EC 1.1.1.141). Catalysed by 15-hydroxyprostaglandin dehydrogenase (NAD): 124001807, zgc:56585 (124011999), 124012902.
* Prostaglandin H2 <=> Prostaglandin E2 (R02265, EC 5.3.99.3). Catalysed by microsomal prostaglandin-E synthase 2: ptgesl (124033358), 124047956; microsomal prostaglandin-E synthase 1: 124007079, ptges (124047946); cytosolic prostaglandin-E synthase: 124031726.
* Prostaglandin E2 => (5Z,13E)-11alpha-Hydroxy-9,15-dioxoprost-5,13-dienoate. Prostaglandin E2 + NAD+ <=> (5Z,13E)-11alpha-Hydroxy-9,15-dioxoprost-5,13-dienoate + NADH + H+ (R02580, EC 1.1.1.141). Catalysed by 15-hydroxyprostaglandin dehydrogenase (NAD): 124001807, zgc:56585, 124012902.
* (5Z,13E)-11alpha-Hydroxy-9,15-dioxoprost-5,13-dienoate => (5Z)-11alpha-Hydroxy-9,15-dioxoprostanoate. (5Z)-11alpha-Hydroxy-9,15-dioxoprostanoate + NAD+ <=> (5Z,13E)-11alpha-Hydroxy-9,15-dioxoprost-5,13-dienoate + NADH + H+ (R04556, EC 1.3.1.48). Catalysed by prostaglandin reductase 2: ptgr2 (124001529).
* (5Z,13E)-11alpha-Hydroxy-9,15-dioxoprost-5,13-dienoate => (5Z)-11alpha-Hydroxy-9,15-dioxoprostanoate. (5Z)-11alpha-Hydroxy-9,15-dioxoprostanoate + NADP+ <=> (5Z,13E)-11alpha-Hydroxy-9,15-dioxoprost-5,13-dienoate + NADPH + H+ (R04557, EC 1.3.1.48). Catalysed by prostaglandin reductase 2: ptgr2.
* Prostaglandin E2 => Prostaglandin F2alpha. Prostaglandin F2alpha + NADP+ <=> Prostaglandin E2 + NADPH + H+ (R02581, EC 1.1.1.184, 1.1.1.189). Catalysed by carbonyl reductase 1: 124007542, 124044125.
* Prostaglandin H2 <=> Prostaglandin D2 (R02266, EC 5.3.99.2). Catalysed by prostaglandin-H2 D-isomerase: 123991268, 124006644, 124039508, 124039509; prostaglandin-H2 D-isomerase / glutathione transferase: 124034646.
* Prostaglandin H2 <=> Prostaglandin I2 (R02267, EC 5.3.99.4). Catalysed by prostacyclin synthase: 124003982, 124019605.
* Prostaglandin H2 <=> Thromboxane A2 (R02268, EC 5.3.99.5). Catalysed by thromboxane-A synthase: tbxas1 (124034733).
* Prostaglandin H2 => Prostaglandin F2alpha. Thioredoxin + Prostaglandin H2 <=> Thioredoxin disulfide + Prostaglandin F2alpha (R09506, EC 1.11.1.20). Catalysed by prostamide/prostaglandin F2alpha synthase: prxl2b (124031526).
* Arachidonate => 15(S)-HPETE. Arachidonate + Oxygen <=> 15(S)-HPETE (R01593, EC 1.13.11.33). Catalysed by arachidonate 15-lipoxygenase (second type) / 8-lipoxygenase (S-type): 124022296.
* 15(S)-HPETE => (15S)-15-Hydroxy-5,8,11-cis-13-trans-eicosatetraenoate. 2 Glutathione + 15(S)-HPETE <=> Glutathione disulfide + (15S)-15-Hydroxy-5,8,11-cis-13-trans-eicosatetraenoate + H2O (R07035, EC 1.11.1.12). Catalysed by phospholipid-hydroperoxide glutathione peroxidase: gpx4a (123999099).
* 15(S)-HPETE <=> 15H-11,12-EETA (R07042, EC 1.14.14.1). Catalysed by cytochrome P450 family 2 subfamily J: 124038052.
* 15H-11,12-EETA => 11,12,15-THETA. 15H-11,12-EETA + H2O <=> 11,12,15-THETA (R07044, EC 1.14.14.1). Catalysed by cytochrome P450 family 2 subfamily J: 124038052.
* 15(S)-HPETE <=> 11H-14,15-EETA (R07043, EC 1.14.14.1). Catalysed by cytochrome P450 family 2 subfamily J: 124038052.
* 11H-14,15-EETA => 11,14,15-THETA. 11H-14,15-EETA + H2O <=> 11,14,15-THETA (R07045, EC 1.14.14.1). Catalysed by cytochrome P450 family 2 subfamily J: 124038052.
* Arachidonate => 5(S)-HPETE. Arachidonate + Oxygen <=> 5(S)-HPETE (R01595, EC 1.13.11.34). Catalysed by arachidonate 5-lipoxygenase: 124037261.
* 5(S)-HPETE => Leukotriene A4. 5(S)-HPETE <=> Leukotriene A4 + H2O (R03058, EC 1.13.11.34). Catalysed by arachidonate 5-lipoxygenase: 124037261.
* Leukotriene A4 => Leukotriene B4. Leukotriene A4 + H2O <=> Leukotriene B4 (R03057, EC 3.3.2.6). Catalysed by leukotriene-A4 hydrolase: 123994697, 124013762.
* Leukotriene B4 => 12-Keto-leukotriene B4. Leukotriene B4 + NAD+ <=> 12-Keto-leukotriene B4 + H+ + NADH (R03863, EC 1.3.1.48). Catalysed by prostaglandin reductase 2: ptgr2.
* Leukotriene B4 => 12-Keto-leukotriene B4. Leukotriene B4 + NADP+ <=> 12-Keto-leukotriene B4 + H+ + NADPH (R03864, EC 1.3.1.48). Catalysed by prostaglandin reductase 2: ptgr2.
* Leukotriene A4 => Leukotriene C4. Leukotriene A4 + Glutathione <=> Leukotriene C4 (R03059, EC 4.4.1.20). Catalysed by leukotriene-C4 synthase: ltc4s (124010924).
* Leukotriene C4 => Leukotriene D4. Leukotriene C4 + H2O <=> Leukotriene D4 + L-Glutamate (R09875, EC 3.4.19.14). Catalysed by gamma-glutamyltranspeptidase / glutathione hydrolase / leukotriene-C4 hydrolase: 124033344, 124033345, 124036214, ggt1b (124048820), ggt5b (124048822).
* 5(S)-HPETE => 5(S)-HETE. 2 Glutathione + 5(S)-HPETE <=> Glutathione disulfide + 5(S)-HETE + H2O (R07034, EC 1.11.1.12). Catalysed by phospholipid-hydroperoxide glutathione peroxidase: gpx4a.
* Arachidonate => 12(S)-HPETE. Arachidonate + Oxygen <=> 12(S)-HPETE (R01596, EC 1.13.11.31). Catalysed by arachidonate 12-lipoxygenase: 124008639, alox12 (124013533).
* 12(S)-HPETE => 12(S)-HETE. 2 Glutathione + 12(S)-HPETE <=> Glutathione disulfide + 12(S)-HETE + H2O (R13043, EC 1.11.1.12). Catalysed by phospholipid-hydroperoxide glutathione peroxidase: gpx4a.
* Arachidonate => 20-HETE. Arachidonate + [Reduced NADPH---hemoprotein reductase] + Oxygen <=> 20-HETE + [Oxidized NADPH---hemoprotein reductase] + H2O (R07041, EC 1.14.14.80). Catalysed by long-chain fatty acid omega-monooxygenase: 124002282.
* Arachidonate => 19(S)-HETE. Arachidonate + [Reduced NADPH---hemoprotein reductase] + Oxygen <=> 19(S)-HETE + [Oxidized NADPH---hemoprotein reductase] + H2O (R07046, EC 1.14.14.1, 1.14.14.80). Catalysed by cytochrome P450 family 2 subfamily J: 124038052; long-chain fatty acid omega-monooxygenase: 124002282.
* Arachidonate => 14,15-EET. Arachidonate + Oxygen + NADPH + H+ <=> 14,15-EET + NADP+ + H2O (R07048, EC 1.14.14.1). Catalysed by cytochrome P450 family 2 subfamily J: 124038052.
* 14,15-EET => 14,15-DHET. 14,15-EET + H2O <=> 14,15-DHET (R07108, EC 3.3.2.10). Catalysed by soluble epoxide hydrolase / lipid-phosphate phosphatase: ephx2 (124001944), 124046757.
* Arachidonate => 11,12-EET. Arachidonate + Oxygen + NADPH + H+ <=> 11,12-EET + NADP+ + H2O (R07050, EC 1.14.14.1). Catalysed by cytochrome P450 family 2 subfamily J: 124038052.
* 11,12-EET => 11,12-DHET. 11,12-EET + H2O <=> 11,12-DHET (R07109, EC 3.3.2.10). Catalysed by soluble epoxide hydrolase / lipid-phosphate phosphatase: ephx2, 124046757.
* Arachidonate => 8,9-EET. Arachidonate + Oxygen + NADPH + H+ <=> 8,9-EET + NADP+ + H2O (R07051, EC 1.14.14.1). Catalysed by cytochrome P450 family 2 subfamily J: 124038052.
* 8,9-EET => 8,9-DHET. 8,9-EET + H2O <=> 8,9-DHET (R07110, EC 3.3.2.10). Catalysed by soluble epoxide hydrolase / lipid-phosphate phosphatase: ephx2, 124046757.
* Arachidonate => 5,6-EET. Arachidonate + Oxygen + NADPH + H+ <=> 5,6-EET + NADP+ + H2O (R07052, EC 1.14.14.1). Catalysed by cytochrome P450 family 2 subfamily J: 124038052.
* 5,6-EET => 5,6-DHET. 5,6-EET + H2O <=> 5,6-DHET (R07111, EC 3.3.2.10). Catalysed by soluble epoxide hydrolase / lipid-phosphate phosphatase: ephx2, 124046757.
* Arachidonate => 8(S)-HPETE. Arachidonate + Oxygen <=> 8(S)-HPETE (R07053, EC 1.13.11.-). Catalysed by arachidonate 15-lipoxygenase (second type) / 8-lipoxygenase (S-type): 124022296.
